MapMan bin: Secondary metabolism > phenolics > flavonoid biosynthesis > anthocyanidins
Species: Trochodendron aralioides
Database: MapMan bin assignment (PLAZA 5.0)
Identifier: 9.2.2.10
Parent bin: Secondary metabolism > phenolics > flavonoid biosynthesis
Child terms with annotated genes: Secondary metabolism > phenolics > flavonoid biosynthesis > anthocyanidins > dihydroflavonol 4-reductase (1); Secondary metabolism > phenolics > flavonoid biosynthesis > anthocyanidins > anthocyanidin synthase (1); Secondary metabolism > phenolics > flavonoid biosynthesis > anthocyanidins > anthocyanidin reductase (1); Secondary metabolism > phenolics > flavonoid biosynthesis > anthocyanidins > leucoanthocyanidin reductase (2)

Secondary metabolism > phenolics > flavonoid biosynthesis > anthocyanidins > dihydroflavonol 4-reductase (1):
- TAR247G0003

Secondary metabolism > phenolics > flavonoid biosynthesis > anthocyanidins > anthocyanidin synthase (1):
TAR636G1246

Secondary metabolism > phenolics > flavonoid biosynthesis > anthocyanidins > anthocyanidin reductase (1):
TAR624G1391

Secondary metabolism > phenolics > flavonoid biosynthesis > anthocyanidins > leucoanthocyanidin reductase (2):
TAR374G1729 TAR622G0874
